# Biosynthesis of various siderophores - Pseudomonas azerbaijanorientalis
KEGG pathway paze00975
Organism: Pseudomonas azerbaijanorientalis (Prokaryotes > Bacteria > other Gammaproteobacteria > Pseudomonas)
Genes are placed on KEGG's reference pathway by orthology. The organism may not use every step.
Class: Metabolism > Biosynthesis of other secondary metabolites

Reactions
N6-Hydroxy-L-lysine => N6-Acetyl-N6-hydroxy-L-lysine. Acetyl-CoA + N6-Hydroxy-L-lysine <=> CoA + N6-Acetyl-N6-hydroxy-L-lysine (R03168, EC 2.3.1.102). Catalysed by acetyl CoA:N6-hydroxylysine acetyl transferase: KSS91_08335.
Links L-Aspartate 4-semialdehyde and L-2,4-Diaminobutanoate. L-Glutamate + L-Aspartate 4-semialdehyde <=> 2-Oxoglutarate + L-2,4-Diaminobutanoate (R06977, EC 2.6.1.76). Catalysed by diaminobutyrate-2-oxoglutarate transaminase: KSS91_08430.
